Vibrio_splendidus_S43_bc38_testmultiplegenomes (TheMEMOLab/SalmonMicrobialGenomeAtlas_SMGA): Glycolysis/gluconeogenesis
Organism: Vibrio splendidus
37 reactions and 38 genes.

1. 6-phospho-beta-glucosidase, EC 3.2.1.86
   H2O + Salicin 6-phosphate => 2-(Hydroxymethyl)phenol + D-Glucose 6-phosphate  (cytosol)
   Genes: Vibrio_splendidus_S43_bc38__testmultiplegenomes.RAST.CDS.4486 or Vibrio_splendidus_S43_bc38__testmultiplegenomes.RAST.CDS.2314

2. Glucose-6-Phosphate Isomerase, EC 5.3.1.9
   D-Glucose 6-phosphate <=> D-Fructose 6-phosphate  (cytosol)
   Genes: Vibrio_splendidus_S43_bc38__testmultiplegenomes.RAST.CDS.2978

3. beta-D-Glucose 6-phosphate ketol-isomerase, EC 5.3.1.9
   beta-D-glucose 6-phosphate <=> D-Fructose 6-phosphate  (cytosol)
   Genes: Vibrio_splendidus_S43_bc38__testmultiplegenomes.RAST.CDS.2978

4. Phosphofructokinase, EC 2.7.1.11
   ATP + D-Fructose 6-phosphate => ADP + D-Fructose 1,6-bisphosphate + H+  (cytosol)
   Genes: Vibrio_splendidus_S43_bc38__testmultiplegenomes.RAST.CDS.189

5. Fructose-Bisphosphate Aldolase, EC 4.1.2.13
   D-Fructose 1,6-bisphosphate <=> Dihydroxyacetone phosphate + Glyceraldehyde 3-phosphate  (cytosol)
   Genes: Vibrio_splendidus_S43_bc38__testmultiplegenomes.RAST.CDS.434

6. Triose-Phosphate Isomerase, EC 5.3.1.1
   Dihydroxyacetone phosphate <=> Glyceraldehyde 3-phosphate  (cytosol)
   Genes: Vibrio_splendidus_S43_bc38__testmultiplegenomes.RAST.CDS.190

7. Glyceraldehyde-3-Phosphate Dehydrogenase, EC 1.2.1.12, 1.2.1.59
   Glyceraldehyde 3-phosphate + NAD+ + phosphate <=> 3-Phospho-D-glyceroyl phosphate + H+ + NADH  (cytosol)
   Genes: Vibrio_splendidus_S43_bc38__testmultiplegenomes.RAST.CDS.932 or Vibrio_splendidus_S43_bc38__testmultiplegenomes.RAST.CDS.86

8. Acylphosphatase, EC 3.6.1.7
   3-Phospho-D-glyceroyl phosphate + H2O => 3-Phospho-D-glycerate + H+ + phosphate  (cytosol)
   Genes: Vibrio_splendidus_S43_bc38__testmultiplegenomes.RAST.CDS.1496

9. Phosphoglycerate Kinase, EC 2.7.2.3
   3-Phospho-D-glycerate + ATP <=> 3-Phospho-D-glyceroyl phosphate + ADP  (cytosol)
   Genes: Vibrio_splendidus_S43_bc38__testmultiplegenomes.RAST.CDS.433

10. D-Glyceraldehyde-3-phosphate:NADP+ oxidoreductase(phosphorylating)
   Glyceraldehyde 3-phosphate + NADP+ + phosphate <=> 3-Phospho-D-glyceroyl phosphate + H+ + NADPH  (cytosol)
   Genes: Vibrio_splendidus_S43_bc38__testmultiplegenomes.RAST.CDS.3890

11. Phosphoglycerate Mutase, EC 5.4.2.1, 5.4.2.11, 5.4.2.12
   D-Glycerate 2-phosphate <=> 3-Phospho-D-glycerate  (cytosol)
   Genes: Vibrio_splendidus_S43_bc38__testmultiplegenomes.RAST.CDS.3024

12. Fructose-Bisphosphatase, EC 3.1.3.11
   D-Fructose 1,6-bisphosphate + H2O => D-Fructose 6-phosphate + phosphate  (cytosol)
   Genes: Vibrio_splendidus_S43_bc38__testmultiplegenomes.RAST.CDS.327 or Vibrio_splendidus_S43_bc38__testmultiplegenomes.RAST.CDS.195

13. Phosphoglucomutase, EC 5.4.2.2, 5.4.2.5, 5.4.2.8
   D-Glucose 1-phosphate <=> D-Glucose 6-phosphate  (cytosol)
   Genes: Vibrio_splendidus_S43_bc38__testmultiplegenomes.RAST.CDS.853

14. Salicin 6 phosphate glucohydrolase
   H2O + Salicin 6-phosphate => 2-(Hydroxymethyl)phenol + beta-D-glucose 6-phosphate  (cytosol)
   Genes: Vibrio_splendidus_S43_bc38__testmultiplegenomes.RAST.CDS.2314 or Vibrio_splendidus_S43_bc38__testmultiplegenomes.RAST.CDS.4486

15. Arbutin 6-phosphate glucohydrolase, EC 3.2.1.86
   Arbutin 6-phosphate + H2O => D-Glucose 6-phosphate + Hydroquinone  (cytosol)
   Genes: Vibrio_splendidus_S43_bc38__testmultiplegenomes.RAST.CDS.4486 or Vibrio_splendidus_S43_bc38__testmultiplegenomes.RAST.CDS.2314

16. Arbutin 6-phosphate glucohydrolase
   Arbutin 6-phosphate + H2O => beta-D-glucose 6-phosphate + Hydroquinone  (cytosol)
   Genes: Vibrio_splendidus_S43_bc38__testmultiplegenomes.RAST.CDS.4486 or Vibrio_splendidus_S43_bc38__testmultiplegenomes.RAST.CDS.2314

17. alcohol dehydrogenase (ethanol), EC 1.1.1.1, 1.1.1.71
   Ethanol + NAD+ <=> Acetaldehyde + H+ + NADH  (cytosol)
   Genes: Vibrio_splendidus_S43_bc38__testmultiplegenomes.RAST.CDS.4449 or Vibrio_splendidus_S43_bc38__testmultiplegenomes.RAST.CDS.962 or Vibrio_splendidus_S43_bc38__testmultiplegenomes.RAST.CDS.3721

18. Aldehyde Dehydrogenase (Acetaldehyde, NAD), EC 1.2.1.3, 1.2.1.5
   Acetaldehyde + H2O + NAD+ => Acetate + 2 H+ + NADH  (cytosol)
   Genes: Vibrio_splendidus_S43_bc38__testmultiplegenomes.RAST.CDS.4035 or Vibrio_splendidus_S43_bc38__testmultiplegenomes.RAST.CDS.1321 or Vibrio_splendidus_S43_bc38__testmultiplegenomes.RAST.CDS.4402 or Vibrio_splendidus_S43_bc38__testmultiplegenomes.RAST.CDS.4068

19. Acetyl Coenzyme A Synthetase, EC 6.2.1.1
   Acetate + ATP + CoA => Acetyl-CoA + AMP + Diphosphate  (cytosol)
   Genes: Vibrio_splendidus_S43_bc38__testmultiplegenomes.RAST.CDS.158

20. pyruvate dehydrogenase (dihydrolipoamide) reversible, EC 2.3.1.12, 2.3.1.168
   S-Acetyldihydrolipoamide + CoA <=> Acetyl-CoA + dihydrolipoamide  (cytosol)
   Genes: Vibrio_splendidus_S43_bc38__testmultiplegenomes.RAST.CDS.510

21. pyruvate dehydrogenase (dihydrolipoamide dehydrogenase)
   dihydrolipoamide + NAD+ => H+ + lipoamide + NADH  (cytosol)
   Genes: Vibrio_splendidus_S43_bc38__testmultiplegenomes.RAST.CDS.220 or Vibrio_splendidus_S43_bc38__testmultiplegenomes.RAST.CDS.511

22. Aldehyde Dehydrogenase (Acetaldehyde, NADP), EC 1.2.1.-, 1.2.1.4, 1.2.1.5
   Acetaldehyde + H2O + NADP+ => Acetate + 2 H+ + NADPH  (cytosol)
   Genes: Vibrio_splendidus_S43_bc38__testmultiplegenomes.RAST.CDS.820 or Vibrio_splendidus_S43_bc38__testmultiplegenomes.RAST.CDS.3612

23. aldehyde dehydrogenase D glyceraldehyde NAD
   D-Glyceraldehyde + H2O + NAD+ => D-glycerate + 2 H+ + NADH  (cytosol)
   Genes: Vibrio_splendidus_S43_bc38__testmultiplegenomes.RAST.CDS.4402 or Vibrio_splendidus_S43_bc38__testmultiplegenomes.RAST.CDS.4035 or Vibrio_splendidus_S43_bc38__testmultiplegenomes.RAST.CDS.1321 or Vibrio_splendidus_S43_bc38__testmultiplegenomes.RAST.CDS.4068

24. 6-phospho-beta-glucosidase
   6-Phospho-beta-D-glucosyl-(1,4)-D-glucose + H2O => D-Glucose 6-phosphate + D-glucose  (cytosol)
   Genes: Vibrio_splendidus_S43_bc38__testmultiplegenomes.RAST.CDS.2314 or Vibrio_splendidus_S43_bc38__testmultiplegenomes.RAST.CDS.4486

25. aldose 1-epimerase (glucose), reversible
   beta D-glucose <=> D-glucose  (cytosol)
   Genes: Vibrio_splendidus_S43_bc38__testmultiplegenomes.RAST.CDS.643

26. Enolase, EC 4.2.1.11
   D-Glycerate 2-phosphate <=> H2O + Phosphoenolpyruvate  (cytosol)
   Genes: Vibrio_splendidus_S43_bc38__testmultiplegenomes.RAST.CDS.468

27. Pyruvate Kinase, EC 2.7.1.40
   ADP + H+ + Phosphoenolpyruvate => ATP + Pyruvate  (cytosol)
   Genes: Vibrio_splendidus_S43_bc38__testmultiplegenomes.RAST.CDS.1036 or Vibrio_splendidus_S43_bc38__testmultiplegenomes.RAST.CDS.2859

28. L-Lactate Dehydrogenase, EC 1.1.1.27
   L-lactate + NAD+ <=> H+ + NADH + Pyruvate  (cytosol)
   Genes: Vibrio_splendidus_S43_bc38__testmultiplegenomes.RAST.CDS.4191

29. phosphoenolpyruvate synthase, EC 2.7.9.2
   ATP + H2O + Pyruvate => AMP + 2 H+ + Phosphoenolpyruvate + phosphate  (cytosol)
   Genes: Vibrio_splendidus_S43_bc38__testmultiplegenomes.RAST.CDS.1506 or Vibrio_splendidus_S43_bc38__testmultiplegenomes.RAST.CDS.3971

30. GTP:Pyruvate O2-Phosphotransferase
   GDP + H+ + Phosphoenolpyruvate => GTP + Pyruvate  (cytosol)
   Genes: Vibrio_splendidus_S43_bc38__testmultiplegenomes.RAST.CDS.2859 or Vibrio_splendidus_S43_bc38__testmultiplegenomes.RAST.CDS.1036

31. CTP:Pyruvate O2-Phosphotransferase
   CDP + H+ + Phosphoenolpyruvate => CTP + Pyruvate  (cytosol)
   Genes: Vibrio_splendidus_S43_bc38__testmultiplegenomes.RAST.CDS.1036 or Vibrio_splendidus_S43_bc38__testmultiplegenomes.RAST.CDS.2859

32. UTP:Pyruvate O2-Phosphotransferase
   H+ + Phosphoenolpyruvate + UDP => Pyruvate + UTP  (cytosol)
   Genes: Vibrio_splendidus_S43_bc38__testmultiplegenomes.RAST.CDS.2859 or Vibrio_splendidus_S43_bc38__testmultiplegenomes.RAST.CDS.1036

33. DATP:Pyruvate O2-Phosphotransferase, EC 2.7.1.40
   dADP + H+ + Phosphoenolpyruvate => dATP + Pyruvate  (cytosol)
   Genes: Vibrio_splendidus_S43_bc38__testmultiplegenomes.RAST.CDS.2859 or Vibrio_splendidus_S43_bc38__testmultiplegenomes.RAST.CDS.1036

34. DATP:Pyruvate O2-Phosphotransferase
   dGDP + H+ + Phosphoenolpyruvate => dGTP + Pyruvate  (cytosol)
   Genes: Vibrio_splendidus_S43_bc38__testmultiplegenomes.RAST.CDS.1036 or Vibrio_splendidus_S43_bc38__testmultiplegenomes.RAST.CDS.2859

35. fructose-1-phosphate kinase, EC 2.7.1.56
   ATP + D-Fructose 1-phosphate => ADP + D-Fructose 1,6-bisphosphate + H+  (cytosol)
   Genes: Vibrio_splendidus_S43_bc38__testmultiplegenomes.RAST.CDS.3682

36. glucose-1-phosphate adenylyltransferase, EC 2.7.7.27
   ATP + D-Glucose 1-phosphate + H+ => ADP alpha-D-glucoside(2-) + Diphosphate  (cytosol)
   Genes: Vibrio_splendidus_S43_bc38__testmultiplegenomes.RAST.CDS.4000 or Vibrio_splendidus_S43_bc38__testmultiplegenomes.RAST.CDS.1128

37. Phosphofructokinase, EC 2.7.1.11, 2.7.1.144, 2.7.1.56
   ATP + D-Tagatose 6-phosphate => ADP + H+ + D-Tagatose 1,6-biphosphate  (cytosol)
   Genes: Vibrio_splendidus_S43_bc38__testmultiplegenomes.RAST.CDS.189